Organism: Kineosporiaceae bacterium SCSIO 59966, genome GCA_020881835.1 (Actinomycetota); 21 of 26 orthologous groups of one pathway present.

- AlaS, Alanyl-tRNA synthetase (COG0013; EC 6.1.1.7): HJG43_05925 (UER54152.1, 900 aa)
- ArgS, Arginyl-tRNA synthetase (COG0018; EC 6.1.1.19): HJG43_10105 (UER54833.1, 551 aa)
- AspS, Aspartyl-tRNA synthetase (COG0173; EC 6.1.1.12): HJG43_05875 (UER54144.1, 588 aa)
- CysS, Cysteinyl-tRNA synthetase (COG0215; EC 6.1.1.16): HJG43_07365 (UER54385.1, 422 aa), HJG43_12645 (UER55247.1, 480 aa)
- GatA, Asp-tRNAAsn/Glu-tRNAGln amidotransferase A subunit or related amidase (COG0154; EC 6.3.5.7): HJG43_00190 (UER53237.1, 478 aa), HJG43_04095 (UER53871.1, 504 aa), HJG43_07295 (UER54374.1, 480 aa), HJG43_12905 (UER55289.1, 476 aa)
- GatB, Asp-tRNAAsn/Glu-tRNAGln amidotransferase B subunit (COG0064): HJG43_04100 (UER55691.1, 503 aa)
- GatC, Asp-tRNAAsn/Glu-tRNAGln amidotransferase C subunit (COG0721): HJG43_04090 (UER53870.1, 99 aa)
- GRS1, Glycyl-tRNA synthetase (COG0423; EC 6.1.1.14): HJG43_09340 (UER54712.1, 461 aa)
- HisS, Histidyl-tRNA synthetase (COG0124; EC 6.1.1.21): HJG43_05855 (UER54140.1, 454 aa)
- IleS, Isoleucyl-tRNA synthetase (COG0060; EC 6.1.1.5): HJG43_09680 (UER54763.1, 1070 aa)
- LeuS, Leucyl-tRNA synthetase (COG0495; EC 6.1.1.4): HJG43_09495 (UER54734.1, 952 aa)
- LysU, Lysyl-tRNA synthetase (class II) (COG1190; EC 6.1.1.6): HJG43_01595 (UER55610.1, 501 aa)
- MetG, Methionyl-tRNA synthetase (COG0143; EC 6.1.1.10): HJG43_11900 (UER55124.1, 600 aa)
- PheS, Phenylalanyl-tRNA synthetase alpha subunit (COG0016; EC 6.1.1.20): HJG43_05095 (UER54033.1, 364 aa)
- PheT, Phenylalanyl-tRNA synthetase beta subunit (COG0072; EC 6.1.1.20): HJG43_05100 (UER55725.1, 846 aa)
- ProS, Prolyl-tRNA synthetase (COG0442; EC 6.1.1.15): HJG43_04615 (UER53955.1, 587 aa)
- SerS, Seryl-tRNA synthetase (COG0172; EC 6.1.1.11): HJG43_13855 (UER55442.1, 422 aa)
- TrpS, Tryptophanyl-tRNA synthetase (COG0180; EC 6.1.1.2): HJG43_02945 (UER53685.1, 341 aa)
- TyrS, Tyrosyl-tRNA synthetase (COG0162; EC 6.1.1.1): HJG43_05155 (UER55729.1, 422 aa)
- ThrS, Threonyl-tRNA synthetase (COG0441; EC 6.1.1.3): HJG43_05735 (UER55752.1, 726 aa)
- ValS, Valyl-tRNA synthetase (COG0525; EC 6.1.1.9): HJG43_09705 (UER54767.1, 860 aa)
Not found in this genome: AsnS (COG0017), GlyS (COG0751), GlyQ (COG0752), LysS (COG1384), SepRS (COG2024)

Pathway or system: Aminoacyl-tRNA synthetases.
